UMP biosynthesis

Organism: Streptococcus pneumoniae Taiwan19F-14
Source: SPNE487213Cyc 17.0 (computationally predicted pathway/genome database)

Reaction steps:
1. 2 ATP + L-glutamine + bicarbonate + H2O => L-glutamate + carbamoyl-phosphate + 2 ADP + phosphate + 2 H+ (EC 6.3.5.5; CARBPSYN-RXN)
   enzyme: carbamoylphosphate synthase large subunit, encoded by SPT_1316; located in cytoplasm
   enzyme: carbamoyl phosphate synthase large subunit, encoded by carB (SPT_0952); located in cytoplasm
   enzyme: carbamoyl phosphate synthase small subunit, encoded by carA (SPT_0951); located in cytoplasm
2. L-aspartate + carbamoyl-phosphate => H+ + N-carbamoyl-L-aspartate + phosphate (EC 2.1.3.2; ASPCARBTRANS-RXN)
   enzyme: aspartate carbamoyltransferase catalytic subunit, encoded by pyrB (SPT_0950); located in cytoplasm
3. H+ + N-carbamoyl-L-aspartate => (S)-dihydroorotate + H2O (EC 3.5.2.3; DIHYDROOROT-RXN)
   enzyme: dihydroorotase, encoded by pyrC (SPT_1192); located in cytoplasm
4. an ubiquinone + (S)-dihydroorotate [in] => an ubiquinol + orotate [in] (EC 1.3.5.2; RXN0-6491)
   no enzyme is linked to this step in the database
5. 5-phospho-α-D-ribose 1-diphosphate + orotate => orotidine-5'-phosphate + diphosphate (EC 2.4.2.10; OROPRIBTRANS-RXN)
   enzyme: orotate phosphoribosyltransferase, encoded by pyrE (SPT_0714); located in cytoplasm
6. H+ + orotidine-5'-phosphate => CO2 + uridine-5'-monophosphate (EC 4.1.1.23; OROTPDECARB-RXN)
   enzyme: orotidine 5'-phosphate decarboxylase, encoded by pyrF (SPT_0713); located in cytoplasm
   enzyme: 3-keto-L-gulonate-6-phosphate decarboxylase, encoded by ulaD (SPT_2030); located in cytoplasm

Genes (8): SPT_1316, carB, carA, pyrB, pyrC, pyrE, pyrF, ulaD

Identifier: PWY-5686
Synonyms: uridine-5'-phosphate biosynthesis; de novo biosynthesis of uridine-5'-phosphate; de novo biosynthesis of uridine-5'-monophosphate
Pathway class: Pyrimidine Ribonucleotides De Novo Biosynthesis
Part of: superpathway of pyrimidine ribonucleotides de novo biosynthesis
Linked pathways: uridine-5'-monophosphate -> UTP and CTP biosynthesis; 5-phospho-α-D-ribose 1-diphosphate -> PRPP Biosynthesis
Evidence: computational
